Organism: Physcomitrium patens
Source: MapMan bin assignment (MapMan store resource 542)

Regulatory factor (4):
pp3c1_19210v3.1, pp3c20_23180v3.1, pp3c24_420v3.1, pp3c25_12400v3.1

Regulatory factor (9):
pp3c8_17810v3.1, pp3c16_11960v3.1, pp3c27_4510v3.1, pp3c23_20770v3.1, pp3c17_14681v3.1, pp3c17_14680v3.1, pp3c11_10470v3.1, pp3c20_4990v3.1, pp3c2_27930v3.1

MapMan bin: Photosynthesis > photophosphorylation > photosystem II > photosynthetic acclimation > thylakoid grana stacking
Identifier: 1.1.1.5.4
Parent bin: Photosynthesis > photophosphorylation > photosystem II > photosynthetic acclimation
Child terms with annotated genes: Photosynthesis > photophosphorylation > photosystem II > photosynthetic acclimation > thylakoid grana stacking > regulatory factor (RIQ) (4); Photosynthesis > photophosphorylation > photosystem II > photosynthetic acclimation > thylakoid grana stacking > regulatory factor (CURT) (9)
